# Biosynthesis of various plant secondary metabolites - Nocardia otitidiscaviarum
KEGG pathway nod00999
Organism: Nocardia otitidiscaviarum (Prokaryotes > Bacteria > Actinomycetota > Nocardia)
Genes are placed on KEGG's reference pathway by orthology. The organism may not use every step.
Class: Metabolism > Biosynthesis of other secondary metabolites

[Reactions]
- L-Methionine => S-Adenosyl-L-methionine. Orthophosphate + Diphosphate + S-Adenosyl-L-methionine <=> ATP + L-Methionine + H2O (R00177, EC 2.5.1.6). Catalysed by S-adenosylmethionine synthetase: FOH10_17225.
- cis-beta-D-Glucosyl-2-hydroxycinnamate => cis-2-Hydroxycinnamate. cis-beta-D-Glucosyl-2-hydroxycinnamate + H2O <=> cis-2-Hydroxycinnamate + D-Glucose (R04998, EC 3.2.1.21). Catalysed by beta-glucosidase: FOH10_09905; beta-glucosidase: FOH10_14025, FOH10_14030.
